nitrate reduction III (dissimilatory)

Organism: Bacillus subtilis 168
Source: BsubCyc 2.6
This pathway was predicted computationally in this organism.

Identifier: PWY-5673
Synonyms: dissimilatroy nitrate reduction; nitrate respiration
Pathway class: Anaerobic Respiration; Nitrate Reduction
Evidence: computational

Reactions in order:
1. nitrate [in] + 2 H+ [in] + a menaquinol => nitrite [in] + H2O [in] + a menaquinone + 2 H+ [out] (EC 1.7.5.1; RXN0-3501; location: extracellular space to cytosol)
   enzyme: nitrate reductase, encoded by narI (BSU37250) + narH (BSU37270) + narG (BSU37280)
   enzyme: assimilatory nitrate reductase (catalytic subunit), encoded by nasC (BSU03310) + nasB (BSU03320)
   enzyme: nitrate reductase (protein J), encoded by narJ (BSU37260)
2. nitrite + 6 reduced c-type cytochrome + 7 H+ => ammonia + 2 H2O + 6 oxidized c-type cytochrome (EC 1.7.2.2; 1.7.2.2-RXN)
   no enzyme is linked to this step in the database

Genes (6): narI, narH, narG, nasC, nasB, narJ
